# Sulfur Metabolism (Butanesulfonate) (SMP0425132)

Organism: Grimontia hollisae CIP 101886
Category: Metabolite Pathway / Metabolic
Propagated by homology from SMP0000940

## Reactions among these elements
1. 2-Aminoacrylic acid => 2-iminopropanoate
2. 2-iminopropanoate + Water + Hydrogen Ion => Ammonium + Pyruvic acid
3. O-Acetylserine + Hydrogen sulfide => Hydrogen Ion + Acetic acid + L-Cysteine; catalyst: cysteine synthase
4. O-Acetylserine => Hydrogen Ion + Acetic acid + L-Cysteine; catalyst: cysteine synthase
5. Adenosine triphosphate + Adenosine phosphosulfate => Adenosine diphosphate + Phosphoadenosine phosphosulfate; catalyst: Adenylyl-sulfate kinase

## Proteins
ABC transporter; Sulfate adenylyltransferase subunit 2; Sulfate adenylyltransferase subunit 1; Adenylyl-sulfate kinase; Thiosulfate sulfurtransferase glpE; Sulfurtransferase; Aspartate carbamoyltransferase regulatory chain; Cystathionine gamma-synthase; Cysteine synthase; Kinase; 3'(2'),5'-bisphosphate nucleotidase cysQ; Reductase; Phospho-2-dehydro-3-deoxyheptonate aldolase; Putrescine-binding periplasmic protein; ABC transporter permease; Pyruvate dehydrogenase

## Genes in the diagram
VHA_003424, VHA_001073

## Compounds and other labels in the diagram
1-butanesulfonate; 2-Aminoacrylic acid; 2-iminopropanoate; ABC Transporter; Acetic acid; Adenosine 3',5'-diphosphate; Adenosine diphosphate; Adenosine phosphosulfate; Adenosine triphosphate; Aerobactin; Aminoacetaldehyde; Ammonium; Carbon dioxide; Cyanide; Flavin Mononucleotide; FMNH2; Glycine; Hydrogen Ion; Hydrogen sulfide; L-Cysteine; L-Proline; Magnesium; Molybdenum; NADP; NADPH; O-Acetylserine; oxidized thioredoxin ; Oxoglutaric acid; Oxygen; Phosphate; Phosphoadenosine phosphosulfate; Protein; Pyridoxal 5'-phosphate; Pyrophosphate; Pyruvic acid; reduced thioredoxin; Succinic acid; Sulfate; Sulfite; Taurine; Thiocyanate; Thiosulfate; Water; Betaine aldehyde

## Description
The sulfur metabolism pathway starts in three possible ways. The first is the uptake of sulfate through an active transport reaction via a sulfate transport system containing an ATP-binding protein which hydrolyses ATP. Sulfate is converted by the sulfate adenylyltransferase enzymatic complex to adenosine phosphosulfate through the addition of adenine from a molecule of ATP, along with one phosphate group. Adenosine phosphosulfate is further converted to phoaphoadenosine phosphosulfate through an ATP hydrolysis and dehydrogenation reaction by the adenylyl-sulfate kinase. Phoaphoadenosine phosphosulfate is finally dehydrogenated and converted to sulfite by phosphoadenosine phosphosulfate reductase. This reaction requires magnesium, and adenosine 3',5'-diphosphate is the bi-product. A thioredoxin is also oxidized. Sulfite can also be produced from the dehydrogenation of cyanide along with the conversion of thiosulfate to thiocyanate by the thiosulfate sulfurtransferase enzymatic complex. Sulfite next undergoes a series of reactions that lead to the production of pyruvic acid, which is a precursor for pathways such as gluconeogenesis. The first reaction in this series is the conversion of sulfite to hydrogen sulfide through hygrogenation and the deoxygenation of sulfite to form a water molecule. The reaction is catalyzed by the sulfite reductase [NADPH] flavoprotein alpha and beta components. Siroheme, 4Fe-4S, flavin mononucleotide, and FAD function as cofactors or prosthetic groups. Hydrogen sulfide next undergoes dehydrogenation in a reversible reaction to form L-Cysteine and acetic acid, via the cysteine synthase complex and the coenzyme pyridoxal 5'-phosphate. L-Cysteine is dehydrogenated and converted to 2-aminoacrylic acid (a bronsted acid) and hydrogen sulfide(which may be reused) by a larger enzymatic complex composed of cysteine synthase A/B, protein malY, cystathionine-β-lyase, and tryptophanase, along with the coenzyme pyridoxal 5'-phosphate. 2-aminoacrylic acid isomerizes to 2-iminopropanoate, which along with a water molecule and a hydrogen ion is lastly converted to pyruvic acid and ammonium in a spontaneous fashion. The second possible initial starting point for sulfur metabolism is the import of taurine(an alternate sulfur source) into the cytoplasm via the taurine ABC transporter complex. Taurine, oxoglutaric acid, and oxygen are converted to sulfite by the alpha-ketoglutarate-dependent taurine dioxygenase. Carbon dioxide, succinic acid, and aminoacetaldehyde are bi-products of this reaction. Sulfite next enters pyruvic acid synthesis as already described. The third variant of sulfur metabolism starts with the import of an alkyl sulfate, in this case 1-butanesulfonate, into the cytoplasm via an aliphatic sulfonate ABC transporter complex which hydrolyses ATP. 1-butanesulfonate is dehydrogenated and along with oxygen is converted to sulfite and betaine aldehyde by the FMNH2-dependent alkanesulfonate monooxygenase enzyme. Water and flavin mononucleotide(which is used in a subsequent reaction as a prosthetic group) are also produced. Sulfite is next converted to pyruvic acid by the process already described.